Organism: Homo sapiens
Modification: phosphorylation
Evidence: text mining, prediction, high-throughput screens or automatic expansion of pathway diagrams; not curated as such by hand; the effect may be indirect

Proteins and sites reported downstream:
EGFR: Tyr1092 [REACH; PMID 21731744]

Upstream protein: ABCG2
Protein name: Broad substrate specificity ATP-binding cassette transporter ABCG2